Organism: Methanocaldococcus jannaschii DSM 2661, genome GCF_000091665.1 (Euryarchaeota); 1 of 2 orthologous groups of one pathway present.

- AsnB, Asparagine synthetase B (glutamine-hydrolyzing) (COG0367; EC 6.3.5.4): MJ_RS05660 (WP_244409373.1, 515 aa), MJ_RS05970 (WP_064496729.1, 541 aa), MJ_RS09740 (WP_064496713.1, 122 aa)
  L-aspartate + L-glutamine + ATP + H2O = L-asparagine + L-glutamate + AMP + diphosphate + H(+)
Not found in this genome: AsnA (COG2502)

Pathway or system: Asparagine biosynthesis.
